A KEGG organism pathway
Organism: Mycobacteroides sp. PCS013
The steps and any description are KEGG's general ones. This genome's genes are matched to them by orthology.
Only part of this genome's gene assignments is listed here.

Reactions:
  4-Hydroxy-2-oxopentanoate => Pyruvate + Acetaldehyde. Acetaldehyde + Pyruvate <=> 4-Hydroxy-2-oxopentanoate (R00750, EC 4.1.3.39). Catalysed by 4-hydroxy 2-oxovalerate aldolase: dmpG (RHO23_23970).

This pathway is Dioxin degradation - Mycobacteroides sp. PCS013.
KEGG pathway myy00621
Class: Metabolism > Xenobiotics biodegradation and metabolism

Dioxins and dioxin-like compounds, including PCDDs, PCDFs and PCBs, are persistent organic pollutants (POPs) that are resistant to environmental degradation. However, POPs can be degraded by certain microorganisms with acquisition of a novel set of enzymes, such as biphenyl degradation by Paraburkholderia xenovorans LB400 involving four novel enzymes encoded in operon-like structures. DDT, another POP, and carbazol are also known to be degraded in similar pathways.
